Path2Models BMID000000140638: Novobiocin biosynthesis
Organism: Nematostella vectensis
1 reaction and 3 genes.
The model assigns no subsystems; reactions are grouped by the KEGG pathway of their KEGG reaction, so a group may be only a fragment of its pathway. Arrows are two-way because the pipeline did not curate directions.

1. L-tyrosine:2-oxoglutarate aminotransferase (MNXR32524_i), EC 2.6.1.1, 2.6.1.5, 2.6.1.57, 2.6.1.9
   2-oxoglutarate + L-tyrosine zwitterion ⇌ 3-(4-hydroxyphenyl)pyruvate + L-glutamate  (intracellular)
   Genes: NEMVE_v1g207788 or NEMVE_v1g246662 or NEMVE_v1g86861
   KEGG R00734

Genes: NEMVE_v1g207788, NEMVE_v1g246662, NEMVE_v1g86861